A KEGG organism pathway
Organism: Ooceraea biroi (clonal raider ant) (Eukaryotes > Animals > Insects > Hymenoptera)
Derived from the reference map by orthology, which does not show that the pathway is active here.

## Interactions and regulation (reference wiring, genes placed by orthology)
* Key: -> activation, -| inhibition, => induced expression, =| repressed expression, --- binding, -+- dissociation, ..> indirect effect, -/- lost interaction, ... state change.
* 105280851 [ZNF143_76] --- Hcf
* 105286452 [MMAB] -> Cob(II)alamin (binding/association)
* Cob(II)alamin --- 105279603 [MMADHC]
* Cob(II)alamin -> 105279603 [MMADHC] (binding/association)
* 105279603 [MMADHC] ... Cob(II)alamin

## Genes
* 105279603: methylmalonic aciduria and homocystinuria type D homolog, mitochondrial isoform X1 [K26006]
* 105286452: cob(I)yrinic acid a,c-diamide adenosyltransferase, mitochondrial [K00798; EC 2.5.1.17]
* 105280851: zinc finger protein 76 [K20828]
* Hcf (105283850): host cell factor isoform X1 [K14966]
* Prx2 (105277708): peroxiredoxin 2 [K13279; EC 1.11.1.24]

The pathway described above: Cobalamin transport and metabolism - Ooceraea biroi (clonal raider ant)
KEGG pathway obo04980
Class: Organismal Systems > Digestive system
